Organism: Cardamine hirsuta
Source: MapMan bin assignment (PLAZA 5.0)

Genes assigned to this bin (2):
- CARHR046670
- CARHR233640

MapMan bin: Phytohormone action > salicylic acid > perception and signal transduction > receptor protein (NPR1)
Identifier: 11.8.2.2
Parent bin: Phytohormone action > salicylic acid > perception and signal transduction
